Aminoacyl-tRNA biosynthesis - Lentisphaerae bacterium WC36
KEGG pathway lbac00970
Organism: Lentisphaerae bacterium WC36 (Prokaryotes > Bacteria > Lentisphaerota > unclassified Lentisphaerota)
Genes are placed on KEGG's reference pathway by orthology. The organism may not use every step.
Only part of this genome's gene assignments is listed here.
Class: Genetic Information Processing > Translation

Reactions
* L-Tyrosine => L-Tyrosyl-tRNA(Tyr). ATP + L-Tyrosine + tRNA(Tyr) <=> AMP + Diphosphate + L-Tyrosyl-tRNA(Tyr) (R02918, EC 6.1.1.1). Catalysed by tyrosyl-tRNA synthetase: tyrS (LJT99_05205).
* L-Arginine => L-Arginyl-tRNA(Arg). ATP + L-Arginine + tRNA(Arg) <=> AMP + Diphosphate + L-Arginyl-tRNA(Arg) (R03646, EC 6.1.1.19). Catalysed by arginyl-tRNA synthetase: argS (LJT99_11075).
* L-Asparaginyl-tRNA(Asn) => L-Aspartyl-tRNA(Asn). L-Asparaginyl-tRNA(Asn) + L-Glutamate + Orthophosphate + ADP <=> L-Aspartyl-tRNA(Asn) + L-Glutamine + ATP + H2O (R04212, EC 6.3.5.6). Catalysed by aspartyl-tRNA(Asn)/glutamyl-tRNA(Gln) amidotransferase subunit A: gatA (LJT99_12190); aspartyl-tRNA(Asn)/glutamyl-tRNA(Gln) amidotransferase subunit B: gatB (LJT99_11060); aspartyl-tRNA(Asn)/glutamyl-tRNA(Gln) amidotransferase subunit C: gatC (LJT99_12195).
* L-Cysteine => L-Cysteinyl-tRNA(Cys). ATP + L-Cysteine + tRNA(Cys) <=> AMP + Diphosphate + L-Cysteinyl-tRNA(Cys) (R03650, EC 6.1.1.16). Catalysed by cysteinyl-tRNA synthetase: cysS (LJT99_13585).
* L-Glutamine => Glutaminyl-tRNA. ATP + L-Glutamine + tRNA(Gln) <=> AMP + Diphosphate + Glutaminyl-tRNA (R03652, EC 6.1.1.18). Catalysed by glutaminyl-tRNA synthetase: LJT99_12970.
* Glutaminyl-tRNA => L-Glutamyl-tRNA(Gln). Glutaminyl-tRNA + L-Glutamate + Orthophosphate + ADP <=> L-Glutamyl-tRNA(Gln) + L-Glutamine + ATP + H2O (R03905, EC 6.3.5.7). Catalysed by aspartyl-tRNA(Asn)/glutamyl-tRNA(Gln) amidotransferase subunit A: gatA; aspartyl-tRNA(Asn)/glutamyl-tRNA(Gln) amidotransferase subunit B: gatB; aspartyl-tRNA(Asn)/glutamyl-tRNA(Gln) amidotransferase subunit C: gatC.
* L-Histidine => L-Histidyl-tRNA(His). ATP + L-Histidine + tRNA(His) <=> AMP + Diphosphate + L-Histidyl-tRNA(His) (R03655, EC 6.1.1.21). Catalysed by histidyl-tRNA synthetase: hisS (LJT99_14960).
* L-Isoleucine => L-Isoleucyl-tRNA(Ile). ATP + L-Isoleucine + tRNA(Ile) <=> AMP + Diphosphate + L-Isoleucyl-tRNA(Ile) (R03656, EC 6.1.1.5). Catalysed by isoleucyl-tRNA synthetase: ileS (LJT99_11095).
* L-Leucine => L-Leucyl-tRNA. ATP + L-Leucine + tRNA(Leu) <=> AMP + Diphosphate + L-Leucyl-tRNA (R03657, EC 6.1.1.4). Catalysed by leucyl-tRNA synthetase: leuS (LJT99_03700).
* L-Lysine => L-Lysyl-tRNA. ATP + L-Lysine + tRNA(Lys) <=> AMP + Diphosphate + L-Lysyl-tRNA (R03658, EC 6.1.1.6). Catalysed by lysyl-tRNA synthetase, class II: lysS (LJT99_08250).
* L-Methionine => L-Methionyl-tRNA. ATP + L-Methionine + tRNA(Met) <=> AMP + Diphosphate + L-Methionyl-tRNA (R03659, EC 6.1.1.10). Catalysed by methionyl-tRNA synthetase: metG (LJT99_06315).
* L-Methionyl-tRNA + 10-Formyltetrahydrofolate <=> Tetrahydrofolate + N-Formylmethionyl-tRNA (R03940, EC 2.1.2.9). Catalysed by methionyl-tRNA formyltransferase: fmt (LJT99_08785).
* L-Phenylalanine => L-Phenylalanyl-tRNA(Phe). ATP + L-Phenylalanine + tRNA(Phe) <=> AMP + Diphosphate + L-Phenylalanyl-tRNA(Phe) (R03660, EC 6.1.1.20). Catalysed by phenylalanyl-tRNA synthetase alpha chain: pheS (LJT99_11610); phenylalanyl-tRNA synthetase beta chain: pheT (LJT99_11615).
* L-Proline => L-Prolyl-tRNA(Pro). ATP + L-Proline + tRNA(Pro) <=> AMP + Diphosphate + L-Prolyl-tRNA(Pro) (R03661, EC 6.1.1.15). Catalysed by prolyl-tRNA synthetase: LJT99_06175.
* L-Serine => L-Seryl-tRNA(Ser). ATP + L-Serine + tRNA(Ser) <=> AMP + Diphosphate + L-Seryl-tRNA(Ser) (R03662, EC 6.1.1.11). Catalysed by seryl-tRNA synthetase: serS (LJT99_05720).
* L-Threonine => L-Threonyl-tRNA(Thr). ATP + L-Threonine + tRNA(Thr) <=> AMP + Diphosphate + L-Threonyl-tRNA(Thr) (R03663, EC 6.1.1.3). Catalysed by threonyl-tRNA synthetase: thrS (LJT99_11590).
* L-Tryptophan => L-Tryptophanyl-tRNA(Trp). ATP + L-Tryptophan + tRNA(Trp) <=> AMP + Diphosphate + L-Tryptophanyl-tRNA(Trp) (R03664, EC 6.1.1.2). Catalysed by tryptophanyl-tRNA synthetase: trpS (LJT99_11085).
* L-Aspartate => L-Aspartyl-tRNA(Asp). tRNA(Asp) + L-Aspartate + ATP <=> L-Aspartyl-tRNA(Asp) + Diphosphate + AMP (R05577, EC 6.1.1.12). Catalysed by aspartyl-tRNA synthetase: aspS (LJT99_00800).
* L-Serine => L-Seryl-tRNA(Sec). ATP + L-Serine + tRNA(Sec) <=> AMP + Diphosphate + L-Seryl-tRNA(Sec) (R08218, EC 6.1.1.11). Catalysed by seryl-tRNA synthetase: serS.

Other genes on the map
* LJT99_14005: tRNA-Trp [K14235]
